A KEGG organism pathway
Organism: Mucilaginibacter sabulilitoris (Prokaryotes > Bacteria > Bacteroidota > Mucilaginibacter)
Projected from a reference pathway through KEGG orthologs, so not all of it need apply to this organism.

Reaction sequence 1
1) Nitrate => Nitrite. Nitrite + H2O + 2 Oxidized ferredoxin <=> Nitrate + 2 Reduced ferredoxin (R00791, EC 1.7.7.2). Catalysed by ferredoxin-nitrate reductase: SNE25_28375. Alternatively: Nitrite + Acceptor + H2O <=> Nitrate + Reduced acceptor (R00798, EC 1.7.99.-). Catalysed by assimilatory nitrate reductase catalytic subunit: SNE25_27985.
2) Nitrite => Ammonia. Ammonia + 3 NAD+ + 2 H2O <=> Nitrite + 3 NADH + 3 H+ (R00787, EC 1.7.1.15). Catalysed by nitrite reductase (NADH) large subunit: nirB (SNE25_28350); nitrite reductase (NADH) small subunit: nirD (SNE25_28355).

Further reactions
Ammonia => L-Glutamine. ATP + L-Glutamate + Ammonia <=> ADP + Orthophosphate + L-Glutamine (R00253, EC 6.3.1.2). Catalysed by glutamine synthetase: SNE25_11815, SNE25_24990, SNE25_25005.
L-Glutamate <=> Ammonia. L-Glutamate + NAD+ + H2O <=> 2-Oxoglutarate + Ammonia + NADH + H+ (R00243, EC 1.4.1.3). Catalysed by glutamate dehydrogenase (NAD(P)+): SNE25_13685.
L-Glutamate <=> Ammonia. L-Glutamate + NADP+ + H2O <=> 2-Oxoglutarate + Ammonia + NADPH + H+ (R00248, EC 1.4.1.13, 1.4.1.3). Catalysed by glutamate dehydrogenase (NAD(P)+): SNE25_13685; glutamate synthase (NADPH) large chain: gltB (SNE25_22745); glutamate synthase (NADPH) small chain: SNE25_22740.
L-Glutamine => L-Glutamate. 2 L-Glutamate + NADP+ <=> L-Glutamine + 2-Oxoglutarate + NADPH + H+ (R00114, EC 1.4.1.13). Catalysed by glutamate synthase (NADPH) large chain: gltB; glutamate synthase (NADPH) small chain: SNE25_22740.
CO2 => HCO3-. HCO3- + H+ <=> CO2 + H2O (R10092, EC 4.2.1.1). Catalysed by carbonic anhydrase: SNE25_28660, can (SNE25_28670).
2-Nitropropane => Nitrite. Ethylnitronate + Oxygen + Reduced FMN <=> Acetaldehyde + Nitrite + FMN + H2O (R00025, EC 1.13.12.16). Catalysed by nitronate monooxygenase: SNE25_26990.
Nitrile => Ammonia. Nitrile + 2 H2O <=> Carboxylate + Ammonia (R00540, EC 3.5.5.1). Catalysed by nitrilase: SNE25_11455.

Other genes on the map
SNE25_28370: NarK family nitrate/nitrite MFS transporter [K02575]

The pathway described above: Nitrogen metabolism - Mucilaginibacter sabulilitoris
KEGG pathway msab00910
Class: Metabolism > Energy metabolism

The biological process of the nitrogen cycle is a complex interplay among different microorganisms catalyzing different reactions, where nitrogen is found in various oxidation states ranging from +5 in nitrate to -3 in ammonia. The core nitrogen cycle involves four reduction pathways and two oxidation pathways. Nitrogen fixation is the process of reducing atmospheric molecular nitrogen to ammonia, a biologically useful reduced form incorporated into amino acids and other vital compounds. The ability of fixing atmospheric nitrogen by the nitrogenase enzyme complex is present in restricted prokaryotes (diazotrophs). The other reduction pathways are assimilatory nitrate reduction and dissimilatory nitrate reduction both for conversion to ammonia, and denitrification. Denitrification is a respiration in which nitrate or nitrite is reduced as a terminal electron acceptor under low oxygen or anoxic conditions, producing gaseous nitrogen compounds (N2, NO and N2O) to the atmosphere. The two oxidation pathways are nitrification and anaerobic ammonium oxidation (anammox). Nitrification is the oxidation of ammonia (NH3) with oxygen into nitrite followed by the oxidation of nitrite into nitrate. The first step is performed by ammonia-oxidizing microorganisms (e.g., Nitrosomonas and Nitrosococcus) and the second step by nitrite-oxidizing microorganisms (e.g., Nitrobacter). Anammox is a biochemical process of oxidizing ammonium (NH4+) into dinitrogen gas (N2) using nitrite as an electron acceptor. It occurs in the anammoxosome, a membrane bound compartment inside the cytoplasm, of anammox bacteria (e.g., Planctomycetes).
